D-glycero-D-manno-heptose 7-phosphate biosynthesis in Gloeobacter kilaueensis JS1

Class: Carbohydrate biosynthesis. Proteins placed by automatic annotation (unreviewed entries).

Sub-pathway: D-glycero-alpha-D-manno-heptose 7-phosphate and D-glycero-beta-D-manno-heptose 7-phosphate from sedoheptulose 7-phosphate
Step 1 of 1: D-sedoheptulose-7-phosphate isomerase (EC 5.3.1.28). Genes: gmhA (GKIL_0944, U5QHP7)
  2 D-sedoheptulose 7-phosphate = D-glycero-alpha-D-manno-heptose 7-phosphate + D-glycero-beta-D-manno-heptose 7-phosphate [RHEA:27489]
